Organism: Roseococcus suduntuyensis. Proteins placed by automatic annotation (unreviewed entries).

Sub-pathway: L-homocysteine from S-adenosyl-L-homocysteine
Step 1 of 1: adenosylhomocysteinase (EC 3.13.2.1). Genes: ahcY (GGQ83_003446, A0A840AEC5)
  S-adenosyl-L-homocysteine + H2O = L-homocysteine + adenosine [RHEA:21708]

Pathway: L-homocysteine biosynthesis (amino-acid biosynthesis) in Roseococcus suduntuyensis.
